Organism: Sediminibacillus halophilus. Proteins placed by automatic annotation (unreviewed entries).

Sub-pathway: AMP from ADP
Step 1 of 1: adenylate kinase (EC 2.7.4.3). Genes: adk (SAMN05216244_0124, A0A1G9Z050)
  AMP + ATP = 2 ADP [RHEA:12973]

Sub-pathway: AMP from adenine
Step 1 of 1: adenine phosphoribosyltransferase (EC 2.4.2.7). Genes: apt (SAMN05216244_3943, A0A1G9XS01)
  AMP + diphosphate = 5-phospho-alpha-D-ribose 1-diphosphate + adenine [RHEA:16609]

Pathway: AMP biosynthesis via salvage pathway (purine metabolism) in Sediminibacillus halophilus.
